Organism: Morchella conica CCBAS932. Proteins placed by automatic annotation (unreviewed entries).

Member: nitrite reductase [NAD(P)H] (EC 1.7.1.4); nitrite reductase (NADH) (EC 1.7.1.15). Genes: P167DRAFT_507166 (A0A3N4KMY2)
  NH4(+) + 3 NAD(+) + 2 H2O = nitrite + 3 NADH + 5 H(+) [RHEA:24628]
  NH4(+) + 3 NADP(+) + 2 H2O = nitrite + 3 NADPH + 5 H(+) [RHEA:24632]

Pathway: nitrate reduction (assimilation) (nitrogen metabolism) in Morchella conica CCBAS932.
